Tryptophan metabolism - Rhodospirillum rubrum ATCC 11170
KEGG pathway rru00380
Organism: Rhodospirillum rubrum ATCC 11170 (Prokaryotes > Bacteria > Alphaproteobacteria > Rhodospirillum)
Derived from the reference map by orthology, which does not show that the pathway is active here.
Class: Metabolism > Amino acid metabolism

Reactions:
3-Hydroxyanthranilate => Cinnavalininate. 2 3-Hydroxyanthranilate + 4 Oxygen <=> Cinnavalininate + 2 Superoxide + 2 Hydrogen peroxide + 2 H+ (R02670, EC 1.11.1.6). Catalysed by catalase: Rru_A1356, Rru_A2489.
Indolepyruvate => Indole-3-acetaldehyde. Indolepyruvate <=> Indole-3-acetaldehyde + CO2 (R01974, EC 4.1.1.74). Catalysed by indolepyruvate decarboxylase: Rru_A2719.
(Indol-3-yl)acetamide => Indole-3-acetate. (Indol-3-yl)acetamide + H2O <=> Indole-3-acetate + Ammonia (R03096, EC 3.5.1.4). Catalysed by amidase: Rru_A0983.
2-Oxoadipate => Glutaryl-CoA. 2-Oxoadipate + CoA + NAD+ <=> Glutaryl-CoA + CO2 + NADH + H+ (R01933, EC 1.2.1.-). Catalysed by dihydrolipoyl dehydrogenase: Rru_A1215, Rru_A1878; 2-oxoglutarate dehydrogenase E2 component (dihydrolipoamide succinyltransferase): Rru_A1214.
Glutaryl-CoA => Crotonoyl-CoA. Glutaryl-CoA + Electron-transferring flavoprotein <=> Crotonoyl-CoA + Reduced electron-transferring flavoprotein + CO2 (R02488, EC 1.3.8.6). Catalysed by glutaryl-CoA dehydrogenase: Rru_A2005.
Crotonoyl-CoA => (S)-3-Hydroxybutanoyl-CoA. (S)-3-Hydroxybutanoyl-CoA <=> Crotonoyl-CoA + H2O (R03026, EC 4.2.1.17). Catalysed by enoyl-CoA hydratase: Rru_A3801.
Acetoacetyl-CoA => Acetyl-CoA. 2 Acetyl-CoA <=> CoA + Acetoacetyl-CoA (R00238, EC 2.3.1.9). Catalysed by acetyl-CoA C-acetyltransferase: Rru_A0274, Rru_A1380, Rru_A1469, Rru_A1946, Rru_A3387.
